Pathway: Styrene degradation - Paracoccus albus
KEGG pathway pals00643
Organism: Paracoccus albus (Prokaryotes > Bacteria > Alphaproteobacteria > Paracoccus)
Projected from a reference pathway through KEGG orthologs, so not all of it need apply to this organism.
Only part of this genome's gene assignments is listed here.
Class: Metabolism > Xenobiotics biodegradation and metabolism

Reactions
  Homogentisate => 4-Maleylacetoacetate. Homogentisate + Oxygen <=> 4-Maleylacetoacetate (R02519, EC 1.13.11.5). Catalysed by homogentisate 1,2-dioxygenase: hmgA (PAF20_04715).
  4-Maleylacetoacetate <=> 4-Fumarylacetoacetate (R03181, EC 5.2.1.2). Catalysed by maleylacetoacetate isomerase: maiA (PAF20_14220).
  4-Fumarylacetoacetate => Fumarate + Acetoacetate. Acetoacetate + Fumarate <=> 4-Fumarylacetoacetate + H2O (R01364, EC 3.7.1.2). Catalysed by fumarylacetoacetase: fahA (PAF20_15205).
